External stimuli response > carbon dioxide > sensing and signalling > signal transducer kinase (CBC)
Vanilla planifolia, MapMan bin assignment (PLAZA 5.0)

Identifier: 26.2.1.4
Parent bin: External stimuli response > carbon dioxide > sensing and signalling

Genes assigned to this bin (1):
- HPP92_020275
